A KEGG organism pathway
Organism: Helianthus annuus (common sunflower) (Eukaryotes > Plants > Eudicots > Daisy family)
Genes are placed on KEGG's reference pathway by orthology. The organism may not use every step.

[Genes]
* 110908742: DNA polymerase epsilon subunit 3 [K02326; EC 2.7.7.7]
* 110904307: ruvB-like protein 1 [K04499; EC 5.6.2.4]
* 118480428: ruvB-like protein 1 [K04499; EC 5.6.2.4]
* 110868942: ubiquitin carboxyl-terminal hydrolase 2 [K05610; EC 3.4.19.12]
* 110873428: ubiquitin carboxyl-terminal hydrolase 2 [K05610; EC 3.4.19.12]
* 110873717: histone deacetylase 6 [K06067; EC 3.5.1.98]
* 110875788: histone deacetylase 9 isoform X1 [K06067; EC 3.5.1.98]
* 110890946: histone deacetylase 9 isoform X1 [K06067; EC 3.5.1.98]
* 110917736: histone deacetylase 19 [K06067; EC 3.5.1.98]
* 110899463: transformation\/transcription domain-associated protein [K08874]
* 110908999: transformation\/transcription domain-associated protein isoform X1 [K08874]
* 110876983: WD-40 repeat-containing protein MSI1 [K10752]
* 110880220: WD-40 repeat-containing protein MSI4 [K10752]
* 110908826: WD-40 repeat-containing protein MSI4 [K10752]
* 110921273: WD-40 repeat-containing protein MSI3 [K10752]
* 110927303: WD-40 repeat-containing protein MSI1 [K10752]
* 110928502: WD-40 repeat-containing protein MSI4 [K10752]
* 110865242: histone H2A [K11251]
* 110865422: probable histone H2A variant 3 [K11251]
* 110868404: histone H2A [K11251]
* 110868405: histone H2A [K11251]
* 110868406: probable histone H2A.5 [K11251]
* 110873154: histone H2A [K11251]
* 110873155: histone H2A [K11251]
* 110873157: histone H2A [K11251]
* 110873172: histone H2A [K11251]
* 110873626: histone H2A.6 [K11251]
* 110877074: histone H2A variant 1 [K11251]
* 110878723: probable histone H2AXb [K11251]
* 110884090: probable histone H2A variant 1 [K11251]
* 110890460: histone H2A.1 [K11251]
* 110890461: histone H2A.1 [K11251]
* 110893866: histone H2A-beta, sperm [K11251]
* 110893867: histone H2A-beta, sperm [K11251]
* 110895938: histone H2A.6 [K11251]
* 110898926: probable histone H2A.3 [K11251]
* 110902732: probable histone H2A.2 [K11251]
* 110902921: probable histone H2A.2 [K11251]
* 110904416: histone H2A [K11251]
* 110904866: histone H2A [K11251]
* 110910316: histone H2A variant 1 [K11251]
* 110916139: histone H2AX [K11251]
* 110916419: histone H2A.1 [K11251]
* 110916643: histone H2AX [K11251]
* 110918387: histone H2AX-like [K11251]
* 110928619: probable histone H2A variant 3 [K11251]
* 110929671: histone H2A.6 [K11251]
* 110933861: probable histone H2A.5 [K11251]
* 110935642: probable histone H2A variant 3 [K11251]
* 110936252: histone H2A.6 [K11251]
* 110939985: histone H2A.2 [K11251]
* 110942069: histone H2A.6 [K11251]
* 110923112: enhancer of polycomb homolog 2 [K11322]
* 110926346: uncharacterized protein LOC110926346 [K11322]
* 110864601: SWR1-complex protein 4 isoform X1 [K11324]
* 110893755: ruvB-like 2 [K11338; EC 5.6.2.3]
* 110912671: ruvB-like 2 [K11338; EC 5.6.2.3]
* 110915204: protein MRG1 [K11339]
* 110889275: actin-related protein 4 [K11340]
* 110897465: transcription initiation factor TFIID subunit 14b [K11341]
* 110908993: transcription initiation factor TFIID subunit 14b [K11341]
* 110930872: chromatin modification-related protein eaf6 [K11344]
* 110936895: chromatin modification-related protein MEAF6 [K11344]
* 110884310: CHD3-type chromatin-remodeling factor PICKLE [K11643; EC 5.6.2.-]
* 110891525: CHD3-type chromatin-remodeling factor PICKLE [K11643; EC 5.6.2.-]
* 110916103: ATP-dependent helicase BRM isoform X1 [K11647; EC 5.6.2.-]
* 110926158: ATP-dependent helicase BRM isoform X1 [K11647; EC 5.6.2.-]
* 110941222: chromatin structure-remodeling complex protein BSH [K11648]
* 110877308: SWI\/SNF complex subunit SWI3B [K11649]
* 110879941: SWI\/SNF complex subunit SWI3A [K11649]
* 110919132: SWI\/SNF complex subunit SWI3D isoform X1 [K11649]
* 110941233: SWI\/SNF complex subunit SWI3C [K11649]
* 110878438: SWI\/SNF complex component SNF12 homolog [K11650]
* 110904087: SWI\/SNF complex component SNF12 homolog [K11650]
* 110911823: SWI\/SNF complex component SNF12 homolog [K11650]
* 110930023: ISWI chromatin-remodeling complex ATPase CHR11 isoform X1 [K11654; EC 5.6.2.-]
* 110881025: protein PHOTOPERIOD-INDEPENDENT EARLY FLOWERING 1 isoform X1 [K11661; EC 5.6.2.-]
* 110891114: protein PHOTOPERIOD-INDEPENDENT EARLY FLOWERING 1 [K11661; EC 5.6.2.-]
* 110886724: actin-related protein 6 [K11662]
* 110884286: SWR1 complex subunit 6 [K11663]
* 110868777: SWR1 complex subunit 2 [K11664]
* 110867103: chromatin-remodeling ATPase INO80 isoform X1 [K11665; EC 5.6.2.-]
* 110884863: chromatin-remodeling ATPase INO80 [K11665; EC 5.6.2.-]
* 110868610: chromatin-remodeling complex subunit ies6 [K11667]
* 110886684: chromatin-remodeling complex subunit ies6 isoform X1 [K11667]
* 110896047: chromatin-remodeling complex subunit ies6 [K11667]
* 110908091: uncharacterized protein LOC110908091 [K11671]
* 110936713: uncharacterized protein LOC110936713 [K11671]
* 110877941: actin-related protein 5 isoform X1 [K11672]
* 110899771: actin-related protein 9 isoform X1 [K11673]
* 110881107: uncharacterized protein LOC110881107 [K22184]
* 110899704: uncharacterized protein LOC110899704 [K22184]
* 110907961: uncharacterized protein LOC110907961 [K22184]
* 110942090: uncharacterized protein LOC110942090 isoform X1 [K22184]

This pathway is ATP-dependent chromatin remodeling - Helianthus annuus (common sunflower).
KEGG pathway han03082
Class: Genetic Information Processing > Chromosome
